MapMan bin: Vesicle trafficking > multi-pathway trafficking regulation > clathrin coated vesicle (CCV) machinery > AP-5 cargo adaptor complex > large subunit zeta (AP5Z)
Species: Cucumis sativus
Database: MapMan bin assignment (MapMan store resource 536)
Identifier: 22.5.1.6.1
Parent bin: Vesicle trafficking > multi-pathway trafficking regulation > clathrin coated vesicle (CCV) machinery > AP-5 cargo adaptor complex

Genes assigned to this bin (1):
- csav3_1g044730
